Organism: Salisediminibacterium beveridgei. Proteins placed by automatic annotation (unreviewed entries).

Member: pyridoxal 5'-phosphate synthase (glutamine hydrolyzing) (EC 4.3.3.6). Genes: pdxS (BBEV_3369, A0A1D7R079)
  aldehydo-D-ribose 5-phosphate + D-glyceraldehyde 3-phosphate + L-glutamine = pyridoxal 5'-phosphate + L-glutamate + phosphate + 3 H2O + H(+) [RHEA:31507]
Member: pyridoxal 5'-phosphate synthase (glutamine hydrolyzing) (EC 4.3.3.6); glutaminase (EC 3.5.1.2). Genes: pdxT (BBEV_3368, A0A1D7R090)
  aldehydo-D-ribose 5-phosphate + D-glyceraldehyde 3-phosphate + L-glutamine = pyridoxal 5'-phosphate + L-glutamate + phosphate + 3 H2O + H(+) [RHEA:31507]
  L-glutamine + H2O = L-glutamate + NH4(+) [RHEA:15889]

Pathway: pyridoxal 5'-phosphate biosynthesis (cofactor biosynthesis) in Salisediminibacterium beveridgei.
